Oxidative Phosphorylation in Virgibacillus subterraneus CGMCC 1 7734
Subsystem of EMBL GEMs Virgibacillus subterraneus CGMCC 1 7734, a genome-scale metabolic model of Virgibacillus subterraneus CGMCC 1 7734. It holds 14 reactions and 18 genes.
The model file names no subsystems; reactions are grouped by the subsystem or pathway that their identifiers have in BiGG, VMH, KEGG or MetaCyc, so a group may be only a fragment of its pathway.

- Glycerol 3-phosphate + Ubiquinone-8 → Dihydroxyacetone phosphate + Ubiquinol-8 in the cytosol. Glycerol-3-phosphate dehydrogenase (ubiquinone-8), encoded by WP_092503137.1.
- Ubiquinone-8 [cytosol] + D-Glucose [periplasm] + H2O [periplasm] → Ubiquinol-8 [cytosol] + D-Gluconate [periplasm] + H+ [periplasm]. Glucose dehydrogenase (ubiquinone-8 as acceptor) (periplasm), encoded by WP_092505683.1 or WP_092505999.1.
- H+ + NADH + Ubiquinone-8 → NAD+ + Ubiquinol-8 in the cytosol. NADH dehydrogenase (ubiquinone-8 ), encoded by WP_092504761.1.
- H+ + NADPH + Ubiquinone-8 → NADP+ + Ubiquinol-8 in the cytosol. NADPH Quinone Reductase (Ubiquinone-8), encoded by WP_092501714.1.
- 2 H+ [cytosol] + Nitrate [cytosol] + Ubiquinol-8 [cytosol] → H2O [cytosol] + Nitrite [cytosol] + Ubiquinone-8 [cytosol] + 2 H+ [extracellular space]. Nitrate reductase (Ubiquinol-8), encoded by WP_092492779.1 and WP_092504142.1 and WP_092504144.1 and WP_092504146.1.
- H+ + NADPH + Ubiquinone → NADP+ + Ubiquinol in the cytosol. QRr, encoded by WP_092504328.1.
- H+ + NADPH + Oxidized thioredoxin → NADP+ + Reduced thioredoxin in the cytosol. Thioredoxin reductase (NADPH) (EC 1.8.1.9), encoded by WP_092492012.1 or WP_092492668.1 or WP_092493614.1 or WP_092494199.1 or WP_092503311.1 or WP_092504046.1 or WP_092504505.1.
- Glycerol 3-phosphate + Menaquinone 8 → Dihydroxyacetone phosphate + Menaquinol 8 in the cytosol. Glycerol-3-phosphate dehydrogenase (menaquinone-8), encoded by WP_092503137.1.
- 2 H+ [cytosol] + Menaquinol 8 [cytosol] + Nitrate [cytosol] → H2O [cytosol] + Menaquinone 8 [cytosol] + Nitrite [cytosol] + 2 H+ [extracellular space]. Nitrate reductase (Menaquinol-8), encoded by WP_092492779.1 and WP_092504142.1 and WP_092504144.1 and WP_092504146.1.
- H+ + Menaquinone 8 + NADH → Menaquinol 8 + NAD+ in the cytosol. NADH dehydrogenase (menaquinone-8 & 0 protons), encoded by WP_092501991.1 or WP_092504761.1.
- H+ + Menaquinone 8 + NADPH → Menaquinol 8 + NADP+ in the cytosol. NADPH Quinone Reductase (Menaquinone-8), encoded by WP_092501991.1.
- 2-Demethylmenaquinone 8 + Glycerol 3-phosphate → 2-Demethylmenaquinol 8 + Dihydroxyacetone phosphate in the cytosol. Glycerol-3-phosphate dehydrogenase (demethylmenaquinone-8) (EC 1.1.99.5), encoded by WP_092503137.1.
- 2-Demethylmenaquinol 8 [cytosol] + H+ [extracellular space] + Trimethylamine N-oxide [extracellular space] → 2-Demethylmenaquinone 8 [cytosol] + H2O [extracellular space] + Trimethylamine [extracellular space]. Trimethylamine N-oxide reductase (demethylmenaquinol 8), no gene assigned.
- 2-Demethylmenaquinone 8 + H+ + NADH → 2-Demethylmenaquinol 8 + NAD+ in the cytosol. NADH dehydrogenase (demethylmenaquinone-8 & 0 protons), encoded by WP_092504761.1.

Genes: WP_092503137.1, WP_092505683.1, WP_092505999.1, WP_092501991.1, WP_092504761.1, WP_092501714.1, WP_092492779.1, WP_092504142.1, WP_092504144.1, WP_092504146.1, WP_092504328.1, WP_092492012.1, WP_092492668.1, WP_092493614.1, WP_092494199.1, WP_092503311.1, WP_092504046.1, WP_092504505.1